Glycolysis in Rhodoferax ferrireducens T118

Class: Carbohydrate degradation. Proteins placed by automatic annotation (unreviewed entries).

Sub-pathway: D-glyceraldehyde 3-phosphate and glycerone phosphate from D-glucose
Step 3 of 4: diphosphate--fructose-6-phosphate 1-phosphotransferase (EC 2.7.1.90). Genes: pfp (Rfer_0362, Q222D7)
  beta-D-fructose 6-phosphate + diphosphate = beta-D-fructose 1,6-bisphosphate + phosphate + H(+) [RHEA:13613]
Step 3 of 4: 6-phosphofructokinase (EC 2.7.1.11). Genes: pfkA (Rfer_1479, Q21YE1)
  beta-D-fructose 6-phosphate + ATP = beta-D-fructose 1,6-bisphosphate + ADP + H(+) [RHEA:16109]
Step 4 of 4: fructose-bisphosphate aldolase (EC 4.1.2.13). Genes: Rfer_0204 (Q222U1)
  beta-D-fructose 1,6-bisphosphate = D-glyceraldehyde 3-phosphate + dihydroxyacetone phosphate [RHEA:14729]

Sub-pathway: pyruvate from D-glyceraldehyde 3-phosphate
Step 5 of 5: pyruvate kinase (EC 2.7.1.40). Genes: Rfer_0205 (Q222U0)
  pyruvate + ATP = phosphoenolpyruvate + ADP + H(+) [RHEA:18157]
